Organism: Ramlibacter tataouinensis. Proteins placed by automatic annotation (unreviewed entries).

Sub-pathway: L-threonine from L-aspartate
Step 1 of 5: aspartate kinase (EC 2.7.2.4). Genes: UC35_01720 (A0A127JP80)
  L-aspartate + ATP = 4-phospho-L-aspartate + ADP [RHEA:23776]
Step 2 of 5: aspartate-semialdehyde dehydrogenase (EC 1.2.1.11). Genes: UC35_03255 (A0A127JPW8)
  L-aspartate 4-semialdehyde + phosphate + NADP(+) = 4-phospho-L-aspartate + NADPH + H(+) [RHEA:24284]
Step 4 of 5: homoserine kinase (EC 2.7.1.39). Genes: thrB (UC35_18315, A0A127JX33)
  L-homoserine + ATP = O-phospho-L-homoserine + ADP + H(+) [RHEA:13985]

Not placed at a step:
Other members. Genes: UC35_20575 (A0A127JXS2)

Pathway: L-threonine biosynthesis (amino-acid biosynthesis) in Ramlibacter tataouinensis.
